Gut microbiome atlas model msp_1617: Reactions with no subsystem (part 2 of 2)
Organism: unclassified Lachnospiraceae (metagenomic species pangenome msp_1617)
329 reactions.

- Isopentenyldiphosphate + all-trans-Heptaprenyl diphosphate => PPi + Farnesylfarnesylgeraniol in the cytosol. rxn12008 (EC 2.5.1.-), no gene assigned.
- Isopentenyldiphosphate + Farnesylfarnesylgeraniol => PPi + Solanesyl diphosphate in the cytosol. (E)-octaprenyl-diphosphate:isopentenyl-diphosphate (EC 2.5.1.11), no gene assigned.
- Isopentenyldiphosphate + Solanesyl diphosphate => PPi + all trans Decaprenyl diphosphate in the cytosol. (E)-nonaprenyl-diphosphate:isopentenyl-diphosphatenonaprenyltranstransferase (EC 2.5.1.-), no gene assigned.
- Isopentenyldiphosphate + all trans Decaprenyl diphosphate => PPi + Bactoprenyl diphosphate in the cytosol. di-trans,poly-cis-decaprenyl-diphosphate:isopentenyl-diphosphate (EC 2.5.1.31), no gene assigned.
- Undecaprenyl-diphospho-N-acetylmuramoyl--N-acetylglucosamine-L-ala-D-glu-meso-2-6-diaminopimeloyl-D-ala-D-ala + two linked disacharide pentapeptide murein units (uncrosslinked, middle of chain) <=> Bactoprenyl diphosphate + three linked disacharide pentapeptide murein units (uncrosslinked, middle of chain) in the cytosol. murein polymerizing transglycosylase 2 (three linked units), no gene assigned.
- three linked disacharide pentapeptide murein units (uncrosslinked, middle of chain) <=> 2 D-Alanine + three disacharide linked murein units (pentapeptide crosslinked tetrapeptide (A2pm->D-ala) tetrapeptide corsslinked tetrapeptide (A2pm->D-ala)) (middle of chain) in the cytosol. murein crosslinking transpeptidase 1A:(A2pm->D-ala) (periplasm), no gene assigned.
- H2O + two disacharide linked murein units, pentapeptide crosslinked tetrapeptide (A2pm->D-ala) (middle of chain) <=> D-Alanine + two disacharide linked murein units, tetrapeptide corsslinked tetrapeptide (A2pm->D-ala) (middle of chain) in the cytosol. murein D,D-carboxypeptidase (murein5px4p) (periplasm) (EC 3.4.16.4), no gene assigned.
- H2O + three disacharide linked murein units (pentapeptide crosslinked tetrapeptide (A2pm->D-ala) tetrapeptide corsslinked tetrapeptide (A2pm->D-ala)) (middle of chain) <=> D-Alanine + three disacharide linked murein units (tetrapeptide crosslinked tetrapeptide (A2pm->D-ala) & tetrapeptide corsslinked tetrapeptide (A2pm->D-ala)) (middle of chain) in the cytosol. murein D,D-carboxypeptidase (murein5px4px4p) (periplasm) (EC 3.4.16.4), no gene assigned.
- H2O + two linked disacharide pentapeptide murein units (uncrosslinked, middle of chain) <=> D-Alanine + two linked disacharide pentapeptide and tetrapeptide murein units (uncrosslinked, middle of chain) in the cytosol. murein D,D-carboxypeptidase (murein5p5p) (periplasm) (EC 3.4.16.4), no gene assigned.
- H2O + two linked disacharide pentapeptide and tetrapeptide murein units (uncrosslinked, middle of chain) <=> D-Alanine + two linked disacharide tetrapeptide murein units (uncrosslinked, middle of chain) in the cytosol. murein D,D-carboxypeptidase (murein5p4p) (periplasm) (EC 3.4.16.4), no gene assigned.
- H2O + two linked disacharide pentapeptide and tripeptide murein units (uncrosslinked, middle of chain) <=> D-Alanine + two linked disacharide tetrapeptide and tripeptide murein units (uncrosslinked, middle of chain) in the cytosol. murein D,D-carboxypeptidase (murein5p3p) (periplasm) (EC 3.4.16.4), no gene assigned.
- H2O + two linked disacharide tetrapeptide murein units (uncrosslinked, middle of chain) <=> D-Alanine + two linked disacharide tetrapeptide and tripeptide murein units (uncrosslinked, middle of chain) in the cytosol. murein L,D-carboxypeptidase (murein4p4p) (periplasm) (EC 3.4.17.13), no gene assigned.
- H2O + two linked disacharide tetrapeptide and tripeptide murein units (uncrosslinked, middle of chain) <=> D-Alanine + two linked disacharide tripeptide murein units (uncrosslinked, middle of chain) in the cytosol. murein L,D-carboxypeptidase (murein4p3p) (periplasm) (EC 3.4.17.13), no gene assigned.
- 45 ATP + 45 D-Alanine + Prenol-45n teichoic acid => 45 PPi + 45 AMP + Prenol-45n teichoic acid-alanine substituted in the cytosol. D-alanine-poly(phosphoribitol) ligase (EC 6.1.1.13), no gene assigned.
- H2O + two disacharide linked murein units, pentapeptide crosslinked tetrapeptide (A2pm->D-ala) (middle of chain) <=> two linked disacharide pentapeptide and tetrapeptide murein units (uncrosslinked, middle of chain) in the cytosol. murein D,D-endopeptidase (murein5px4p) (periplasm), no gene assigned.
- Undecaprenylphosphate + UDP-N-acetylmuramoyl-L-alanyl-D-glutamyl-L-lysyl-D-alanyl-D-alanine <=> UMP + N-acetylmuramoyl-L-alanyl-D-glutamyl-L-lysyl-D-alanyl-D-alanine-diphosphoundecaprenol in the cytosol. UDPMurAc(oyl-L-Ala-D-gamma-Glu-L-Lys-D-Ala-D-Ala):undecaprenyl- (EC 2.7.8.13), no gene assigned.
- UDP-N-acetylglucosamine + N-acetylmuramoyl-L-alanyl-D-glutamyl-L-lysyl-D-alanyl-D-alanine-diphosphoundecaprenol <=> UDP + Undecaprenyl-diphospho-N-acetylmuramoyl-(N-acetylglucosamine)-L-alanyl-D-glutamyl-L-lysyl-D-alanyl-D-alanine in the cytosol. UDP-N-acetylglucosamine-N-acetylmuramyl-(pentapeptide)pyrophosphoryl-undecaprenol N-acetylglucosamine transferase (EC 2.4.1.227), no gene assigned.
- ATP + NH3 + Undecaprenyl-diphospho-N-acetylmuramoyl-(N-acetylglucosamine)-L-alanyl-D-glutamyl-L-lysyl-D-alanyl-D-alanine => ADP + Phosphate + H+ + Undecaprenyl-diphospho-N-acetylmuramoyl-(N-acetylglucosamine)-L-alanyl-D-glutaminyl-L-lysyl-D-alanyl-D-alanine in the cytosol. Undecaprenyl-diphospho-N-acetylmuramoyl-(N-acetylglucosamine)- (EC 6.3.1.2), no gene assigned.
- NADH + H+ + L-Sorbose => NAD + L-Iditol in the cytosol. L-iditol:NAD+ 2-oxidoreductase (EC 1.1.1.14), no gene assigned.
- H2O + 5'-Ribonucleotide => Phosphate + H+ + Ribonucleoside in the cytosol. 5'-ribonucleotide phosphohydrolase (EC 3.1.3.5), no gene assigned.
- ATP + CoA + H+ + fa1 => PPi + AMP + fa1coa in the cytosol. FACOAL140(ISO) (EC 6.2.1.3), no gene assigned.
- ATP + CoA + H+ + fa4 => PPi + AMP + fa4coa in the cytosol. FACOAL150(anteiso) (EC 6.2.1.3), no gene assigned.
- ATP + CoA + H+ + fa3 => PPi + AMP + fa3coa in the cytosol. FACOAL150(ISO) (EC 6.2.1.3), no gene assigned.
- ATP + CoA + H+ + fa6 => PPi + AMP + fa6coa in the cytosol. FACOAL160(ISO) (EC 6.2.1.3), no gene assigned.
- ATP + CoA + H+ + fa12 => PPi + AMP + fa12coa in the cytosol. FACOAL170(anteiso) (EC 6.2.1.3), no gene assigned.
- ATP + CoA + H+ + fa11 => PPi + AMP + fa11coa in the cytosol. FACOAL170(ISO) (EC 6.2.1.3), no gene assigned.
- H2S2O3 + O-Acetyl-L-serine + trdrd => Acetate + Sulfite + L-Cysteine + trdox in the cytosol. cysteine synthase (Thiosulfate) (EC 4.2.99.8, 2.5.1.47, 2.5.1.49), no gene assigned.
- Selenocysteine + O-Acetylhomoserine <=> Acetate + H+ + Selenocystathionine in the cytosol. O-Acetylhomoserine succinate-lyase (adding cysteine) (EC 2.5.1.48), no gene assigned.
- H2O + Selenocystathionine <=> NH3 + 2-Oxobutyrate + Selenocysteine in the cytosol. Selenocystathionine Lysteine-lyase (deaminating) (EC 4.4.1.1), no gene assigned.
- NADH + NH3 + 2-Oxo acid => H2O + NAD + alpha-Amino acid in the cytosol. rxn05778 (EC 1.4.1.1, 1.4.1.2, 1.4.1.3, 1.4.1.4, 1.4.1.5, 1.4.1.7, 1.4.1.8, 1.4.1.9, 1.4.1.10, 1.4.1.12, 1.4.1.15, 1.4.1.19, 1.4.1.20), no gene assigned.
- NADPH + NH3 + 2-Oxo acid => H2O + NADP + alpha-Amino acid in the cytosol. rxn05779 (EC 1.4.1.1, 1.4.1.2, 1.4.1.3, 1.4.1.4, 1.4.1.5, 1.4.1.7, 1.4.1.8, 1.4.1.9, 1.4.1.10, 1.4.1.12, 1.4.1.15, 1.4.1.19, 1.4.1.20), no gene assigned.
- H2O + Acyl-CoA => CoA + Carboxylic acid + H+ in the cytosol. Acyl-CoA hydrolase (EC 3.1.2.18, 3.1.2.19, 3.1.2.20), no gene assigned.
- H2O + NAD + RCHO => NADH + Carboxylic acid + 2 H+ in the cytosol. Aldehyde:NAD+ oxidoreductase (EC 1.2.1.3), no gene assigned.
- H2O + Acyl phosphate => Phosphate + Carboxylic acid + 2 H+ in the cytosol. Acyl phosphate phosphohydrolase (EC 3.6.1.7), no gene assigned.
- NADH + H+ + Ketone => NAD + Secondary alcohol in the cytosol. Secondary_alcohol:NAD+ oxidoreductase (EC 1.1.1.1), no gene assigned.
- 2 S-Adenosyl-L-methionine + S + Dethiobiotin => 2 L-Methionine + BIOT + 2 5'-Deoxyadenosine in the cytosol. Dethiobiotin:sulfur sulfurtransferase (EC 2.8.1.6), no gene assigned.
- S-Adenosyl-L-methionine + Dihydroflavodoxin + [Formate C-acetyltransferase]-glycine <=> L-Methionine + 5'-Deoxyadenosine + Flavodoxin semiquinone + [Formate C-acetyltransferase]-glycin-2-yl radical in the cytosol. Formate acetyltransferase-glycine (EC 1.97.1.4), no gene assigned.
- 2 NADH + H+ + L-Histidine => H2O + 2 NAD + L-Histidinal in the cytosol. L-Histidinal:NAD+ oxidoreductase (EC 1.1.1.23), no gene assigned.
- 2 H2O + Lecithin => 2 Carboxylic acid + 2 H+ + Glycerophosphocholine in the cytosol. 2-Lysophosphatidylcholine acylhydrolase (EC 3.1.1.5), no gene assigned.
- NADH + H+ + Q => NAD + QH2 in the cytosol. NADH:ubiquinone oxidoreductase (EC 1.6.5.3), no gene assigned.
- H2O + Protein tyrosine phosphate => Phosphate + H+ + Protein tyrosine in the cytosol. Protein-tyrosine-phosphate phosphohydrolase (EC 3.1.3.48), no gene assigned.
- S-Adenosyl-L-methionine + DNA adenine => S-Adenosyl-homocysteine + H+ + DNA 6-methylaminopurine in the cytosol. rxn06285 (EC 2.1.1.72), no gene assigned.
- tRNA uridine => tRNA pseudouridine in the cytosol. tRNA-uridine uracilmutase (EC 5.4.99.12), no gene assigned.
- H2O + alpha-L-Fucoside => Alcohol + L-Fucose in the cytosol. alpha-L-fucoside fucohydrolase (EC 3.2.1.51), no gene assigned.
- Base Q + tRNA guanine => H+ + Guanine + tRNA queuine in the cytosol. tRNA-guanine:queuine tRNA-ribosyltransferase (EC 2.4.2.29), no gene assigned.
- H2O + S-(2-Hydroxyacyl)glutathione => GSH + 2-Hydroxy carboxylate in the cytosol. S-(2-Hydroxyacyl)glutathione hydrolase (EC 3.1.2.6), no gene assigned.
- H2O + N-Substituted aminoacyl-tRNA => H+ + tRNA + N-Substituted amino acid in the cytosol. Aminoacyl-tRNA aminoacylhydrolase (EC 3.1.1.29), no gene assigned.
- H2O + GM1 => Galactose + GM2 in the cytosol. D-Galactosyl-N-acetyl-D-galactosaminyl-(N-acetylneuraminyl)-D- (EC 3.2.1.23), no gene assigned.
- H2O + Cyanoglycoside => D-Glucose + Cyanohydrin in the cytosol. Cyanoglycoside glucohydrolase (EC 3.2.1.21), no gene assigned.
- cis-3-Chloro-2-propene-1-ol => 2 H+ + cis-3-Chloroallyl aldehyde in the cytosol. rxn06889 (EC 1.1.1.1), no gene assigned.
- H2O + Formyl-L-methionyl peptide <=> Formate + H+ + Methionyl peptide in the cytosol. Formyl-L-methionyl peptide amidohydrolase (EC 3.5.1.88), no gene assigned.
- 2 H+ + O2- + Reduced rubredoxin <=> H2O2 + Oxidized rubredoxin in the cytosol. rubredoxin:superoxide oxidoreductase (EC 1.15.1.2), no gene assigned.
- H2O + Amide => NH3 + Carboxylic acid in the cytosol. rxn07056 (EC 3.5.1.1, 3.5.1.2, 3.5.1.3, 3.5.1.4, 3.5.1.5, 3.5.1.6, 3.5.1.12, 3.5.1.19, 3.5.1.20, 3.5.1.29, 3.5.1.30, 3.5.1.35, 3.5.1.38, 3.5.1.42, 3.5.1.43, 3.5.1.44), no gene assigned.
- NADPH + H+ + 3-oxo-cis-dodec-5-enoyl-[acyl-carrier protein] => NADP + (R)-3-hydroxy-cis-dodec-5-enoyl-[acyl-carrier protein] in the cytosol. 3-oxoacyl-[acyl-carrier-protein] reductase (n-C12:1) (EC 1.1.1.100), no gene assigned.
- NADPH + H+ + 3-oxo-cis-myristol-7-eoyl-[acyl-carrier protein] => NADP + (R)-3-hydroxy-cis-myristol-7-eoyl-[acyl-carrier protein] in the cytosol. 3-oxoacyl-[acyl-carrier-protein] reductase (n-C14:1) (EC 1.1.1.100), no gene assigned.
- NADPH + H+ + 3-oxo-cis-palm-9-eoyl-[acyl-carrier protein] => NADP + (R)-3-hydroxy-cis-palm-9-eoyl-[acyl-carrier protein] in the cytosol. 3-oxoacyl-[acyl-carrier-protein] reductase (n-C16:1) (EC 1.1.1.100), no gene assigned.
- NADPH + H+ + 3-Oxooctadecanoyl-[acyl-carrier protein] => NADP + R-3-Hydroxyoctadecanoyl-acyl-carrierprotein- in the cytosol. 3-oxoacyl-[acyl-carrier-protein] reductase (n-C18:0) (EC 1.1.1.100), no gene assigned.
- NADPH + H+ + 3-oxo-cis-vacc-11-enoyl-[acyl-carrier protein] => NADP + (R)-3-hydroxy-cis-vacc-11-enoyl-[acyl-carrier protein] in the cytosol. 3-oxoacyl-[acyl-carrier-protein] reductase (n-C18:1) (EC 1.1.1.100), no gene assigned.
- NADPH + H+ + Acetoacetyl-ACP => NADP + (R)-3-Hydroxyacyl-[acyl-carrier protein] in the cytosol. 3-oxoacyl-[acyl-carrier-protein] reductase (n-C4:0) (EC 1.1.1.100), no gene assigned.
- H2O + N-Acetyl-D-galactosamine 1-phosphate => Phosphate + H+ + N-Acetyl-D-chondrosamine in the cytosol. N-acetyl-D-galactosamine 1-phosphatase (periplasm) (EC 3.1.3.10), no gene assigned.
- H2O + N-Acetyl-D-glucosamine1-phosphate => Phosphate + H+ + N-Acetyl-D-glucosamine in the cytosol. N-acetyl-D-glucosamine 1-phosphatase (periplasm) (EC 3.1.3.10), no gene assigned.
- S-Adenosyl-L-methionine + S + Dethiobiotin => L-Methionine + H+ + BIOT + 5'-Deoxyadenosine in the cytosol. Biotin synthase (EC 2.8.1.6), no gene assigned.
- ATP + 1,2-Diacyl-sn-glycerol didodecanoyl => ADP + 1,2-didodecanoyl-sn-glycerol 3-phosphate in the cytosol. diacylglycerol kinase (n-C12:0) (EC 2.7.1.107), no gene assigned.
- ATP + 1,2-Diacyl-sn-glycerol ditetradecanoyl => ADP + 1,2-ditetradecanoyl-sn-glycerol 3-phosphate in the cytosol. diacylglycerol kinase (n-C14:0) (EC 2.7.1.107), no gene assigned.
- ATP + 1,2-Diacyl-sn-glycerol ditetradec-7-enoyl => ADP + 1,2-ditetradec-7-enoyl-sn-glycerol 3-phosphate in the cytosol. diacylglycerol kinase (n-C14:1) (EC 2.7.1.107), no gene assigned.
- ATP + 1,2-Diacyl-sn-glycerol dihexadecanoyl => ADP + 1,2-dihexadecanoyl-sn-glycerol 3-phosphate in the cytosol. diacylglycerol kinase (n-C16:0) (EC 2.7.1.107), no gene assigned.
- ATP + 1,2-Diacyl-sn-glycerol dihexadec-9-enoyl => ADP + 1,2-dihexadec-9-enoyl-sn-glycerol 3-phosphate in the cytosol. diacylglycerol kinase (n-C16:1) (EC 2.7.1.107), no gene assigned.
- ATP + 1,2-Diacyl-sn-glycerol dioctadecanoyl => ADP + 1,2-dioctadecanoyl-sn-glycerol 3-phosphate in the cytosol. diacylglycerol kinase (n-C18:0) (EC 2.7.1.107), no gene assigned.
- ATP + 1,2-Diacyl-sn-glycerol dioctadec-11-enoyl => ADP + 1,2-dioctadec-11-enoyl-sn-glycerol 3-phosphate in the cytosol. diacylglycerol kinase (n-C18:1) (EC 2.7.1.107), no gene assigned.
- ATP + CoA + H+ + Decanoate => PPi + AMP + Decanoyl-CoA in the cytosol. fatty-acid-CoA ligase (decanoate transport via vectoral Co-A coupling) (EC 6.2.1.3), no gene assigned.
- ATP + CoA + H+ + Hexanoate => PPi + AMP + Hexanoyl-CoA in the cytosol. fatty-acid-CoA ligase (hexanoate transport via vectoral Co-A coupling) (EC 6.2.1.3), no gene assigned.
- ATP + CoA + H+ + octanoate => PPi + AMP + Octanoyl-CoA in the cytosol. fatty-acid-CoA ligase (octanoate transport via vectoral Co-A coupling) (EC 6.2.1.3), no gene assigned.
- H2O + D-Galactose 1-phosphate => Phosphate + H+ + Galactose in the cytosol. D-galactose 1-phosphatase (EC 3.1.3.10), no gene assigned.
- ADPglucose + glycogen(n-1) <=> ADP + Glycogen in the cytosol. glycogen synthase (ADPGlc) (EC 2.4.1.21), no gene assigned.
- Glycogen <=> branching glycogen in the cytosol. 1,4-alpha-glucan branching enzyme (glycogen -> bglycogen) (EC 2.4.1.18), no gene assigned.
- Amylose <=> Glycogen in the cytosol. 1,4-alpha-glucan branching enzyme (EC 2.4.1.18), no gene assigned.
- H2O + Glycerophosphoserine => L-Serine + Glycerol-3-phosphate in the cytosol. Glycerophosphodiester phosphodiesterase (Glycerophosphoserine) (EC 3.1.4.46), no gene assigned.
- H2O + 1-Acyl-sn-glycero-3-phosphoethanolamine dodecanoyl => H+ + Glycerophosphoethanolamine + ddca in the cytosol. Lysophospholipase L1 (2-acylglycerophosphoethanolamine, n-C12:0) (periplasm) (EC 3.1.1.5), no gene assigned.
- H2O + 1-Acyl-sn-glycero-3-phosphoethanolamine tetradecanoyl => H+ + Glycerophosphoethanolamine + Myristic acid in the cytosol. Lysophospholipase L1 (2-acylglycerophosphoethanolamine, n-C14:0) (periplasm) (EC 3.1.1.5), no gene assigned.
- H2O + 1-Acyl-sn-glycero-3-phosphoethanolamine tetradec-7-enoyl => H+ + Glycerophosphoethanolamine + tetradecenoate in the cytosol. Lysophospholipase L1 (2-acylglycerophosphoethanolamine, n-C14:1) (periplasm) (EC 3.1.1.5), no gene assigned.
- H2O + 1-Acyl-sn-glycero-3-phosphoethanolamine hexadecanoyl => H+ + Palmitate + Glycerophosphoethanolamine in the cytosol. Lysophospholipase L1 (2-acylglycerophosphoethanolamine, n-C16:0) (periplasm) (EC 3.1.1.5), no gene assigned.
- H2O + 1-Acyl-sn-glycero-3-phosphoethanolamine hexadec-9-enoyl => H+ + Glycerophosphoethanolamine + hexadecenoate in the cytosol. Lysophospholipase L1 (2-acylglycerophosphoethanolamine, n-C16:1) (periplasm) (EC 3.1.1.5), no gene assigned.
- H2O + H+ + L-2-Lysophosphatidylethanolamine => Glycerophosphoethanolamine + ocdca in the cytosol. Lysophospholipase L1 (2-acylglycerophosphoethanolamine, n-C18:0) (periplasm) (EC 3.1.1.5), no gene assigned.
- H2O + L-2-Lysophosphatidylethanolamine => H+ + Glycerophosphoethanolamine + octadecenoate in the cytosol. Lysophospholipase L1 (2-acylglycerophosphoethanolamine, n-C18:1) (periplasm) (EC 3.1.1.5), no gene assigned.
- H2O + 1-Acyl-sn-glycero-3-phosphoglycerol dodecanoyl => H+ + ddca + Glycerophosphoglycerol in the cytosol. Lysophospholipase L1 (2-acylglycerophosphoglycerol, n-C12:0) (periplasm) (EC 3.1.1.5), no gene assigned.
- H2O + Glycerophosphoglycerol => Glycerol-3-phosphate + Glycerol in the cytosol. Glycerophosphodiester phosphodiesterase (Glycerophosphoglycerol) (EC 3.1.4.46), no gene assigned.
- H2O + 1-Acyl-sn-glycero-3-phosphoglycerol tetradecanoyl => H+ + Glycerophosphoglycerol + Myristic acid in the cytosol. Lysophospholipase L1 (2-acylglycerophosphoglycerol, n-C14:0) (periplasm) (EC 3.1.1.5), no gene assigned.
- H2O + 1-Acyl-sn-glycero-3-phosphoglycerol tetradec-7-enoyl => H+ + Glycerophosphoglycerol + tetradecenoate in the cytosol. Lysophospholipase L1 (2-acylglycerophosphoglycerol, n-C14:1) (periplasm) (EC 3.1.1.5), no gene assigned.
- H2O + 1-Acyl-sn-glycero-3-phosphoglycerol hexadecanoyl => H+ + Palmitate + Glycerophosphoglycerol in the cytosol. Lysophospholipase L1 (2-acylglycerophosphoglycerol, n-C16:0) (periplasm) (EC 3.1.1.5), no gene assigned.
- H2O + 1-Acyl-sn-glycero-3-phosphoglycerol hexadec-9-enoyl => H+ + Glycerophosphoglycerol + hexadecenoate in the cytosol. Lysophospholipase L1 (2-acylglycerophosphoglycerol, n-C16:1) (periplasm) (EC 3.1.1.5), no gene assigned.
- H2O + 1-Acyl-sn-glycero-3-phosphoglycerol octadecanoyl => H+ + ocdca + Glycerophosphoglycerol in the cytosol. Lysophospholipase L1 (2-acylglycerophosphoglycerol, n-C18:0) (periplasm) (EC 3.1.1.5), no gene assigned.
- H2O + 1-Acyl-sn-glycero-3-phosphoglycerol octadec-11-enoyl => H+ + Glycerophosphoglycerol + octadecenoate in the cytosol. Lysophospholipase L1 (2-acylglycerophosphoglycerol, n-C18:1) (periplasm) (EC 3.1.1.5), no gene assigned.
- H2O + 2-dodecanoyl-sn-glycerol 3-phosphate => H+ + Glycerol-3-phosphate + ddca in the cytosol. Lysophospholipase L2 (2-acylglycerophosphotidate, n-C12:0) (EC 3.1.1.5), no gene assigned.
- H2O + 2-tetradecanoyl-sn-glycerol 3-phosphate => H+ + Glycerol-3-phosphate + Myristic acid in the cytosol. Lysophospholipase L2 (2-acylglycerophosphotidate, n-C14:0) (EC 3.1.1.5), no gene assigned.
- H2O + 2-tetradec-7-enoyl-sn-glycerol 3-phosphate => H+ + Glycerol-3-phosphate + tetradecenoate in the cytosol. Lysophospholipase L2 (2-acylglycerophosphotidate, n-C14:1) (EC 3.1.1.5), no gene assigned.
- H2O + 2-hexadecanoyl-sn-glycerol 3-phosphate => H+ + Glycerol-3-phosphate + Palmitate in the cytosol. Lysophospholipase L2 (2-acylglycerophosphotidate, n-C16:0) (EC 3.1.1.5), no gene assigned.
- H2O + 2-hexadec-9-enoyl-sn-glycerol 3-phosphate => H+ + Glycerol-3-phosphate + hexadecenoate in the cytosol. Lysophospholipase L2 (2-acylglycerophosphotidate, n-C16:1) (EC 3.1.1.5), no gene assigned.
- H2O + 2-octadecanoyl-sn-glycerol 3-phosphate => H+ + Glycerol-3-phosphate + ocdca in the cytosol. Lysophospholipase L2 (2-acylglycerophosphotidate, n-C18:0) (EC 3.1.1.5), no gene assigned.
- H2O + 2-octadec-11-enoyl-sn-glycerol 3-phosphate => H+ + Glycerol-3-phosphate + octadecenoate in the cytosol. Lysophospholipase L2 (2-acylglycerophosphotidate, n-C18:1) (EC 3.1.1.5), no gene assigned.
- H2O + 2-Acyl-sn-glycero-3-phosphoethanolamine dodecanoyl => H+ + Glycerophosphoethanolamine + ddca in the cytosol. Lysophospholipase L2 (2-acylglycerophosphoethanolamine, n-C12:0) (EC 3.1.1.5), no gene assigned.
- H2O + 2-Acyl-sn-glycero-3-phosphoethanolamine tetradecanoyl => H+ + Glycerophosphoethanolamine + Myristic acid in the cytosol. Lysophospholipase L2 (2-acylglycerophosphoethanolamine, n-C14:0) (EC 3.1.1.5), no gene assigned.
- H2O + 2-Acyl-sn-glycero-3-phosphoethanolamine tetradec-7-enoyl => H+ + Glycerophosphoethanolamine + tetradecenoate in the cytosol. Lysophospholipase L2 (2-acylglycerophosphoethanolamine, n-C14:1) (EC 3.1.1.5), no gene assigned.
- H2O + 2-Acyl-sn-glycero-3-phosphoethanolamine (n-C16:0) => H+ + Palmitate + Glycerophosphoethanolamine in the cytosol. Lysophospholipase L2 (2-acylglycerophosphoethanolamine, n-C16:0) (EC 3.1.1.5), no gene assigned.
- H2O + 2-Acyl-sn-glycero-3-phosphoethanolamine hexadec-9-enoyl => H+ + Glycerophosphoethanolamine + hexadecenoate in the cytosol. Lysophospholipase L2 (2-acylglycerophosphoethanolamine, n-C16:1) (EC 3.1.1.5), no gene assigned.
- H2O + 2-Acyl-sn-glycero-3-phosphoethanolamine (n-C18:0) => H+ + Glycerophosphoethanolamine + ocdca in the cytosol. Lysophospholipase L2 (2-acylglycerophosphoethanolamine, n-C18:0) (EC 3.1.1.5), no gene assigned.
- H2O + 2-Acyl-sn-glycero-3-phosphoethanolamine octadec-11-enoyl => H+ + Glycerophosphoethanolamine + octadecenoate in the cytosol. Lysophospholipase L2 (2-acylglycerophosphoethanolamine, n-C18:1) (EC 3.1.1.5), no gene assigned.
- H2O + 2-Acyl-sn-glycero-3-phosphoglycerol dodecanoyl => H+ + ddca + Glycerophosphoglycerol in the cytosol. Lysophospholipase L2 (2-acylglycerophosphoglycerol, n-C12:0) (EC 3.1.1.5), no gene assigned.
- H2O + 2-Acyl-sn-glycero-3-phosphoglycerol tetradecanoyl => H+ + Glycerophosphoglycerol + Myristic acid in the cytosol. Lysophospholipase L2 (2-acylglycerophosphoglycerol, n-C14:0) (EC 3.1.1.5), no gene assigned.
- H2O + 2-Acyl-sn-glycero-3-phosphoglycerol tetradec-7-enoyl => H+ + Glycerophosphoglycerol + tetradecenoate in the cytosol. Lysophospholipase L2 (2-acylglycerophosphoglycerol, n-C14:1) (EC 3.1.1.5), no gene assigned.
- H2O + 2-Acyl-sn-glycero-3-phosphoglycerol hexadecanoyl => H+ + Palmitate + Glycerophosphoglycerol in the cytosol. Lysophospholipase L2 (2-acylglycerophosphoglycerol, n-C16:0) (EC 3.1.1.5), no gene assigned.
- H2O + 2-Acyl-sn-glycero-3-phosphoglycerol hexadec-9-enoyl => H+ + Glycerophosphoglycerol + hexadecenoate in the cytosol. Lysophospholipase L2 (2-acylglycerophosphoglycerol, n-C16:1) (EC 3.1.1.5), no gene assigned.
- H2O + 2-Acyl-sn-glycero-3-phosphoglycerol octadecanoyl => H+ + ocdca + Glycerophosphoglycerol in the cytosol. Lysophospholipase L2 (2-acylglycerophosphoglycerol, n-C18:0) (EC 3.1.1.5), no gene assigned.
- H2O + 2-Acyl-sn-glycero-3-phosphoglycerol octadec-11-enoyl => H+ + Glycerophosphoglycerol + octadecenoate in the cytosol. Lysophospholipase L2 (2-acylglycerophosphoglycerol, n-C18:1) (EC 3.1.1.5), no gene assigned.
- ATP + L-Lysine + H+ + tRNA(Lys) => PPi + AMP + L-Lysine-tRNA (Lys) in the cytosol. Lysyl-tRNA synthetase (EC 6.1.1.6), no gene assigned.
- H2O + two disacharide linked murein units, pentapeptide crosslinked tetrapeptide (A2pm->D-ala) (middle of chain) <=> Ala-Ala + two disacharide linked murein units, tripeptide crosslinked tetrapeptide (A2pm->D-ala) (middle of chain) in the cytosol. murein L,D-carboxypeptidase (murein5px4p) (periplasm) (EC 3.4.17.13), no gene assigned.
- H2O + two linked disacharide pentapeptide murein units (uncrosslinked, middle of chain) <=> Ala-Ala + two linked disacharide pentapeptide and tripeptide murein units (uncrosslinked, middle of chain) in the cytosol. murein L,D-carboxypeptidase (murein5p5p) (periplasm) (EC 3.4.17.13), no gene assigned.
- H2O + two disacharide linked murein units, pentapeptide corsslinked tripeptide (A2pm->A2pm) (middle of chain) <=> Ala-Ala + two disacharide linked murein units, tripeptide crosslinked tripeptide (A2pm->A2pm) (middle of chain) in the cytosol. murein L,D-carboxypeptidase (murein5px3p) (periplasm) (EC 3.4.17.13), no gene assigned.
- H2O + dIMP => Phosphate + H+ + Deoxyinosine in the cytosol. 5'-nucleotidase (dIMP) (EC 3.1.3.5), no gene assigned.
- H2O + GTP => H+ + Guanosine + Triphosphate in the cytosol. Nucleoside triphosphate tripolyhydrolase (EC 3.1.5.1), no gene assigned.
- ATP + Phosphate + H+ <=> ADP + PPi in the cytosol. polyphosphate kinase (EC 2.7.4.1), no gene assigned.
- NADH + H+ + L-Sorbose => NAD + D-Gulitol in the cytosol. L-sorbitol dehydrogenase (L-sorbose-producing) (EC 1.1.1.14), no gene assigned.
- ATP + CoA + H+ + hexacosanoate => PPi + AMP + Hexacosanoyl-CoA in the cytosol. fatty-acid--CoA ligase (n-C26:0), peroxisomal (EC 6.2.1.3), no gene assigned.
- ATP + CoA + H+ + tetracosanoate => PPi + AMP + Lignoceroyl-CoA in the cytosol. fatty-acid--CoA ligase (n-C24:0), peroxisomal (EC 6.2.1.3), no gene assigned.
- ATP + CoA + H+ + octadecynoate => PPi + AMP + Octadecynoyl-CoA in the cytosol. fatty-acid--CoA ligase (octadecynoate) (EC 6.2.1.3), no gene assigned.
- S + Dethiobiotin => 2 H+ + BIOT in the cytosol. biotin synthase (EC 2.8.1.6), no gene assigned.
- CTP + Mevalonic acid => CDP + 5-phosphomevalonate in the cytosol. mevalonate kinase (ctp) (EC 2.7.1.36), no gene assigned.
- AIR => Phosphate + Glycolaldehyde + Toxopyrimidine in the cytosol. 4-amino-5-hydroxymethyl-2-methylpyrimidine synthetase, no gene assigned.
- 2,3-Dihydroxy-3-methylvalerate => H2O + (R)-2-Oxo-3-methylpentanoate in the cytosol. dihydroxy-acid dehydratase (2,3-dihydroxy-3-methylpentanoate) (EC 4.2.1.9), no gene assigned.
- 2 H2O + Arabinan <=> 3 L-Arabinose in the cytosol. alpha-N-arabinofuranosidase (EC 3.2.1.55), no gene assigned.
- H2O + 1,4-beta-D-Xylan <=> Xylose in the cytosol. xylan 1,4-beta-xylosidase (EC 3.2.1.37), no gene assigned.
- ATP + CoA + Fatty acid (Iso-C16:1) => PPi + AMP + Iso-C16:1 CoA in the cytosol. fatty-acid--CoA ligase (Iso-C16:1) (EC 6.2.1.3), no gene assigned.
- ATP + CoA + Fatty acid (Anteiso-C17:1) => PPi + AMP + Anteiso-C17:1 CoA in the cytosol. fatty-acid--CoA ligase (anteiso-C17:1) (EC 6.2.1.3), no gene assigned.
- ATP + CoA + Fatty acid (Iso-C17:1) => PPi + AMP + Iso-C17:1 CoA in the cytosol. fatty-acid--CoA ligase (Iso-C17:1) (EC 6.2.1.3), no gene assigned.
- H2O + CMP + H+ => NH3 + UMP in the cytosol. dCMP deaminase (CMP) (EC 3.5.4.12), no gene assigned.
- NAD + GTP => NADP + GDP in the cytosol. NAD kinase (GTP) (EC 2.7.1.23), no gene assigned.
- NAD + dGTP => NADP + dGDP in the cytosol. NAD kinase (dGTP) (EC 2.7.1.23), no gene assigned.
- H+ + 3-Phosphoglycerate + dGTP <=> 1,3-Bisphospho-D-glycerate + dGDP in the cytosol. rxn90002 (EC 2.7.2.3), no gene assigned.
- H2O + 1,3-Bisphospho-D-glycerate => Phosphate + 2 H+ + 3-Phosphoglycerate in the cytosol. 3-Phospho-D-glyceroyl phosphate phosphohydrolase (EC 3.6.1.7), no gene assigned.
- H+ + dATP + 3-Phosphoglycerate <=> dADP + 1,3-Bisphospho-D-glycerate in the cytosol. rxn90003 (EC 2.7.2.3), no gene assigned.
- NAD + TTP => NADP + dTDP in the cytosol. NAD kinase (dTTP) (EC 2.7.1.23), no gene assigned.
- H2O + ATP + Cbl <=> Phosphate + PPi + Calomide in the cytosol. cob(I)alamin adenosyltransferase (EC 2.5.1.17), no gene assigned.
- ATP + 1,2-Diisoheptadecanoyl-sn-glycerol => ADP + 1,2-diisoheptadecanoyl-sn-glycerol 3-phosphate in the cytosol. isoheptadecanoyl-Diacylglycerol kinase (EC 2.7.1.107), no gene assigned.
- ATP + 1,2-Dianteisoheptadecanoyl-sn-glycerol => ADP + 1,2-dianteisoheptadecanoyl-sn-glycerol 3-phosphate in the cytosol. anteisoheptadecanoyl-Diacylglycerol kinase (EC 2.7.1.107), no gene assigned.
- ATP + 1,2-Diisotetradecanoyl-sn-glycerol => ADP + 1,2-diisotetradecanoyl-sn-glycerol 3-phosphate in the cytosol. isotetradecanoyl-Diacylglycerol kinase (EC 2.7.1.107), no gene assigned.
- ATP + 1,2-Diisopentadecanoyl-sn-glycerol => ADP + 1,2-diisopentadecanoyl-sn-glycerol 3-phosphate in the cytosol. isopentadecanoyl-Diacylglycerol kinase (EC 2.7.1.107), no gene assigned.
- ATP + 1,2-Dianteisopentadecanoyl-sn-glycerol => ADP + 1,2-dianteisopentadecanoyl-sn-glycerol 3-phosphate in the cytosol. anteisopentadecanoyl-Diacylglycerol kinase (EC 2.7.1.107), no gene assigned.
- ATP + 1,2-Diisohexadecanoyl-sn-glycerol => ADP + 1,2-diisohexadecanoyl-sn-glycerol 3-phosphate in the cytosol. isohexadecanoyl-Diacylglycerol kinase (EC 2.7.1.107), no gene assigned.
- ATP + CoA + H+ + fa1 => PPi + AMP + Iso-C14:0 CoA in the cytosol. fatty-acid--CoA ligase (Iso-C14:0) (EC 6.2.1.3), no gene assigned.
- ATP + CoA + H+ + fa4 => PPi + AMP + Anteiso-C15:0 CoA in the cytosol. fatty-acid--CoA ligase (anteiso-C15:0) (EC 6.2.1.3), no gene assigned.
- ATP + CoA + H+ + fa3 => PPi + AMP + Iso-C15:0 CoA in the cytosol. fatty-acid--CoA ligase (Iso-C15:0) (EC 6.2.1.3), no gene assigned.
- ATP + CoA + H+ + fa6 => PPi + AMP + Iso-C16:0 CoA in the cytosol. fatty-acid--CoA ligase (Iso-C16:0) (EC 6.2.1.3), no gene assigned.
- ATP + CoA + H+ + fa12 => PPi + AMP + Anteiso-C17:0 CoA in the cytosol. fatty-acid--CoA ligase (anteiso-C17:0) (EC 6.2.1.3), no gene assigned.
- ATP + CoA + H+ + fa11 => PPi + AMP + Iso-C17:0 CoA in the cytosol. fatty-acid--CoA ligase (Iso-C17:0) (EC 6.2.1.3), no gene assigned.
- Fe2+ + Protoporphyrin <=> Heme + 2 H+ in the cytosol. ferrochelatase, no gene assigned.
- H2O + Crotonyl-CoA <=> 3-Hydroxybutyryl-CoA in the cytosol. 3-Hydroxybutyryl-CoA-hydratase, no gene assigned.
- NAD + 3-Hydroxybutyryl-CoA <=> NADH + H+ + Acetoacetyl-CoA in the cytosol. 3-Hydroxybutyryl-CoA-reductase, no gene assigned.
- NADP + H+ + ferrodoxin (reduced form 4:2) <=> NADPH + ferrodoxin (oxidized form 4:2) in the cytosol. ferredoxin-NADP reductase (EC 1.18.1.2), no gene assigned.
- L-Proline + Ubiquinone-8 => H+ + 1-Pyrroline-5-carboxylate + Ubiquinol-8 in the cytosol. proline oxidase (EC 1.5.1.2), no gene assigned.
- 2 Undecaprenyl-diphospho-N-acetylmuramoyl--N-acetylglucosamine-L-ala-D-glu-meso-2-6-diaminopimeloyl-D-ala-D-ala => 2 H+ + 2 Bactoprenyl diphosphate + two linked disacharide pentapeptide murein units (uncrosslinked, middle of chain) in the cytosol. Peptidoglycan subunit synthesis, no gene assigned.
- ATP + N-Acetyl-D-hexosamine <=> ADP + N-Acetyl-alpha-D-hexosamine 1-phosphate in the cytosol. ATP:N-acetyl-D-hexosamine 1-phosphotransferase (EC 2.7.1.162), no gene assigned.
- ATP + tRNA uridine + C15812 <=> PPi + AMP + C15811 + tRNA containing s2U in the cytosol. [enzyme]-S-sulfanylcysteine:tRNA-uridine sulfurtransferase(ATP-hydrolysing) (EC 2.8.1.4), no gene assigned.
- AMP + Cytochrome c3+ + Selenite => 2 H+ + Cytochrome c2+ + Adenylylselenate in the cytosol. AMP,sulfite:(acceptor) oxidoreductase (EC 1.8.99.2), no gene assigned.
- 2 Cytochrome c2+ + Adenylylselenate => AMP + 2 Cytochrome c3+ + Selenite in the cytosol. AMP,sulfite:(acceptor) oxidoreductase (EC 1.8.99.2), no gene assigned.
- NADPH + H+ + flavodoxin (oxidized) <=> NADP + flavodoxin (reduced) in the cytosol. flavodoxin reductase (NADPH) (EC 1.18.1.2), no gene assigned.
- ATP + flavodoxin (reduced) <=> H2O + dATP + flavodoxin (oxidized) in the cytosol. ribonucleoside-triphosphate reductase (ATP) (flavodoxin), no gene assigned.
- CTP + flavodoxin (reduced) <=> H2O + dCTP + flavodoxin (oxidized) in the cytosol. ribonucleoside-triphosphate reductase (CTP) (flavodoxin), no gene assigned.